Clusters of the STRING functional association network
Organism: Amycolatopsis mediterranei S699

Cys/Met metabolism, pyridoxal phosphate-dependent enzyme, and Cysteine synthase/cystathionine beta-synthase, pyridoxal-phosphate attachment site: MetB, MetB-3, RAM_RS40820, CysK-7, RAM_RS41760
S-methyltransferase activity, and S-adenosylmethionine metabolic process: MetE, MetF, metK, MetH, metH, MetE-2, MetB-2
C-5 cytosine methyltransferase, and Adenosylhomocysteinase-like: Dcm, ahcY, Dcm-2, ahcY-2, Dcm-3
Sulfate assimilation, and Siroheme metabolic process: Fpr, cysC, CysD, CysG, NirA, RAM_RS33470, CysH, CysD-2, CysN, RAM_RS33490, CobG
Adenylyltransferase complex, and Sulfite reductase (ferredoxin) activity: cysC, CysD, NirA, CysH, CysD-2, CysN
Glycine, serine and threonine metabolism, and One carbon pool by folate: purU, folD, ilvA, glyA-2, SdaA, ThrC, RAM_RS13505, IlvA, thyA, FolA, ThrC-2, LtaA, IlvA-2, RAM_RS31385, thyX, ThrC-3, trpB-2, RAM_RS38015, purU-2, SoxG, SoxA, SoxD, SoxB, glyA-3, SerB-2, RAM_RS40280, IlvA-3, serC, glyA, LtaA-2
One carbon pool by folate, and Oxidoreductase activity, acting on the CH-NH group of donors, oxygen as acceptor: purU, folD, RAM_RS13505, thyA, FolA, RAM_RS31385, thyX, RAM_RS38015, purU-2, SoxG, SoxA, SoxD, SoxB, glyA-3, RAM_RS40280, glyA
One-carbon metabolism: purU, folD, purU-2, glyA-3, glyA
Oxidoreductase activity, acting on the CH-NH group of donors, oxygen as acceptor, and Aminomethyltransferase activity: RAM_RS38015, SoxG, SoxA, SoxD, SoxB
Pyridoxal-phosphate dependent enzyme, and Low specificity L-threonine aldolase: ilvA, glyA-2, SdaA, ThrC, IlvA, ThrC-2, LtaA, IlvA-2, ThrC-3, trpB-2, SerB-2, IlvA-3, serC, LtaA-2
Low specificity L-threonine aldolase, and Threonine synthase activity: ilvA, ThrC, ThrC-2, LtaA, IlvA-2, LtaA-2
Mixed, incl. L-serine biosynthetic process, and Tryptophan synthase, beta chain: glyA-2, SdaA, IlvA, trpB-2, SerB-2, serC
Mixed, incl. Alanine, aspartate and glutamate metabolism, and Glutathione metabolism: Ggt, glmS, PepA, GlnA2, Lrp-4, RAM_RS06170, GuaA, RAM_06215, RAM_RS06180, glnE, RAM_RS06190, GlnA, RAM_RS06790, RAM_RS08315, RAM_RS09115, GlnA4-1, RAM_RS09125, FeaB, RAM_RS09135, AmtB, GlnB, glnD, pepA, GlnA3-1, RAM_RS11615, RAM_RS11620, RAM_RS11625, lgt, GltB, GltD, YbdK, GlnA3-2, PutA, GlnA4-2, Ggt-2, RAM_RS21585, YbdK-2, YbdK-3, glsA, RAM_RS23820, RAM_RS23825, RAM_RS24060, RAM_RS24065, RAM_RS24905, RAM_RS51320, YbdK-4, PepN, RAM_RS34330, GltB-2, GltD-2, gshB, glmS-2, GlmD, RAM_RS43320, GadB
Alanine, aspartate and glutamate metabolism, and Glutathione metabolism: Ggt, glmS, PepA, GlnA2, GlnA, RAM_RS06790, RAM_RS08315, RAM_RS09115, GlnA4-1, RAM_RS09125, FeaB, RAM_RS09135, AmtB, GlnB, glnD, pepA, GlnA3-1, RAM_RS11615, RAM_RS11620, RAM_RS11625, lgt, GltB, GltD, YbdK, GlnA3-2, PutA, GlnA4-2, Ggt-2, RAM_RS21585, YbdK-2, YbdK-3, glsA, RAM_RS23820, RAM_RS23825, RAM_RS24060, RAM_RS24065, RAM_RS24905, RAM_RS51320, YbdK-4, PepN, RAM_RS34330, GltB-2, GltD-2, gshB, glmS-2, GlmD, RAM_RS43320, GadB
Alanine, aspartate and glutamate metabolism, and Glutathione metabolism: Ggt, glmS, PepA, GlnA2, GlnA, RAM_RS06790, RAM_RS08315, AmtB, GlnB, glnD, pepA, GlnA3-1, RAM_RS11615, RAM_RS11620, RAM_RS11625, lgt, GltB, GltD, YbdK, GlnA3-2, PutA, GlnA4-2, Ggt-2, RAM_RS21585, YbdK-2, YbdK-3, glsA, RAM_RS23820, RAM_RS23825, RAM_RS24060, RAM_RS24065, RAM_RS24905, RAM_RS51320, YbdK-4, PepN, RAM_RS34330, GltB-2, GltD-2, gshB, glmS-2, GlmD, GadB
Glutathione metabolism, and Nitrogen metabolism: Ggt, glmS, PepA, GlnA2, GlnA, RAM_RS06790, RAM_RS08315, pepA, GltB, GltD, YbdK, GlnA3-2, PutA, GlnA4-2, Ggt-2, RAM_RS21585, YbdK-2, YbdK-3, glsA, RAM_RS23820, RAM_RS23825, RAM_RS24060, RAM_RS24065, RAM_RS24905, RAM_RS51320, YbdK-4, PepN, RAM_RS34330, GltB-2, GltD-2, gshB, glmS-2, GlmD, GadB
Nitrogen metabolism, and GlmS/FrlB, SIS domain 2: glmS, GlnA2, GlnA, RAM_RS06790, GltB, GltD, GlnA3-2, PutA, GlnA4-2, glsA, RAM_RS23820, RAM_RS23825, RAM_RS24060, RAM_RS24065, RAM_RS24905, RAM_RS34330, GltB-2, GltD-2, glmS-2, GlmD, GadB
Oxidoreductase activity, acting on the CH-NH2 group of donors, NAD or NADP as acceptor, and Glutamate catabolic process: GlnA, RAM_RS06790, GltB, GltD, GlnA3-2, PutA, glsA, RAM_RS23820, RAM_RS23825, RAM_RS24060, RAM_RS24065, RAM_RS24905, RAM_RS34330, GltB-2, GltD-2, GadB
Oxidoreductase activity, acting on the CH-NH2 group of donors, NAD or NADP as acceptor, and Acetylation: GlnA, RAM_RS06790, GltB, GltD, PutA, glsA, RAM_RS24905, RAM_RS34330, GltB-2, GltD-2, GadB
Oxidoreductase activity, acting on the CH-NH2 group of donors, NAD or NADP as acceptor: RAM_RS06790, GltB, GltD, RAM_RS24905, GltB-2
GlmS/FrlB, SIS domain 2, and Ammonia ligase activity: glmS, GlnA2, GlnA4-2, glmS-2, GlmD
Glutathione metabolism: Ggt, PepA, RAM_RS08315, pepA, YbdK, Ggt-2, YbdK-3, RAM_RS51320, YbdK-4, PepN, gshB
Cytosol aminopeptidase family, catalytic domain, and Peptide catabolic process: PepA, pepA, Ggt-2, RAM_RS51320, PepN
Mixed, incl. Beta-lactamase, and Beta-hexosaminidase: RAM_RS08060, RAM_RS08065, RAM_RS08070, RAM_RS09610, RAM_RS09615, anmK, RAM_RS10125, RAM_RS12205, RAM_RS13945, RAM_RS14450, RAM_RS15640, RAM_RS15650, RAM_RS15655, NagZ, RAM_RS17875, RAM_RS20375, RAM_RS21235, NagZ-2, RAM_RS22215, RAM_RS23315, RAM_RS23320, RAM_RS23325, RAM_RS23330, RAM_RS23335, RAM_RS24690, RAM_RS24695, RAM_RS24700, RAM_RS25420, RAM_RS30535, RAM_RS33425, RAM_RS33560, RAM_34715, RAM_RS34025, RAM_RS37870, RAM_RS40930, RAM_RS41615, RAM_RS43220, RAM_RS44355, RAM_RS44360, AmpC-7, RAM_RS44370, murQ, RAM_RS45750, NagA
Mixed, incl. Amino acid permease/ SLC12A domain, and Glutamine synthetase, N-terminal domain: GlnA3-1, RAM_RS11615, RAM_RS11620, RAM_RS11625, lgt
Mixed, incl. Glutamine amidotransferase class-I, and General stress protein 17M-like domain: RAM_RS09115, GlnA4-1, RAM_RS09125, FeaB, RAM_RS09135, RAM_RS43320
Mixed, incl. Beta-hexosaminidase, and Glycosyl hydrolase family 92: RAM_RS08060, RAM_RS08065, RAM_RS08070, RAM_RS09610, RAM_RS09615, anmK, NagZ, NagZ-2, RAM_RS23315, RAM_RS23320, RAM_RS23325, RAM_RS23330, RAM_RS23335, RAM_RS25420, RAM_RS30535, RAM_RS33560, RAM_RS37870, RAM_RS40930, RAM_RS41615, RAM_RS43220, RAM_RS44355, RAM_RS44360, AmpC-7, RAM_RS44370, murQ, NagA
Mixed, incl. Phosphate transporter, and GMP biosynthetic process: Lrp-4, RAM_RS06170, GuaA, RAM_06215, RAM_RS06180, glnE, RAM_RS06190
Mixed, incl. Beta-hexosaminidase, and beta-Lactam resistance: RAM_RS08060, RAM_RS08065, RAM_RS08070, RAM_RS09610, RAM_RS09615, anmK, NagZ, NagZ-2, RAM_RS25420, RAM_RS30535, RAM_RS33560, RAM_RS37870, RAM_RS40930, RAM_RS41615, RAM_RS43220, RAM_RS44355, RAM_RS44360, AmpC-7, RAM_RS44370, murQ, NagA
Mixed, incl. NUDIX domain, and Helix_turn_helix gluconate operon transcriptional repressor: RAM_RS05155, RAM_RS05160, RAM_RS05165, RAM_RS05170, RAM_RS05190
Mixed, incl. Beta-hexosaminidase, and beta-Lactam resistance: NagZ, NagZ-2, RAM_RS25420, RAM_RS30535, RAM_RS33560, RAM_RS37870, RAM_RS40930, RAM_RS41615, RAM_RS43220, RAM_RS44355, RAM_RS44360, AmpC-7, RAM_RS44370, murQ, NagA
Mixed, incl. CD225/Dispanin family, and CNNM, transmembrane domain: RAM_RS24940, RAM_RS24945, RAM_RS24950, RAM_RS51130, RAM_RS33235, RAM_RS33240, RAM_RS33245, RAM_RS33265, RAM_RS33270, RAM_RS33275, RAM_RS33280, RAM_RS33285, era, RAM_RS33295, RAM_RS33300, ybeY, PhoH, RAM_33995
Mixed, incl. CD225/Dispanin family, and Ribosome biogenesis: RAM_RS33265, RAM_RS33270, RAM_RS33275, RAM_RS33280, RAM_RS33285, era, RAM_RS33295, RAM_RS33300, ybeY, PhoH, RAM_33995
Ribosome biogenesis, and AAA domain: era, RAM_RS33295, RAM_RS33300, ybeY, PhoH
CD225/Dispanin family, and RDD: RAM_RS33265, RAM_RS33270, RAM_RS33275, RAM_RS33280, RAM_RS33285
Beta-hexosaminidase: NagZ, RAM_RS25420, RAM_RS30535, RAM_RS33560, RAM_RS41615
Mixed, incl. Isoprenoid biosynthetic process, and Ubiquinone and other terpenoid-quinone biosynthesis: menA, RAM_RS49535, MenE, menB, menD, RAM_RS02735, RAM_02760, ddaH, RAM_RS02775, RAM_RS06685, RAM_RS07670, dxr, ispG, IspD, CrtB, CrtI, RAM_RS11730, dxs, RAM_RS16235, RAM_RS16240, RAM_RS16245, RAM_RS16250, RAM_RS20250, RAM_RS20450, CrtU, UbiE-2, RAM_RS20465, RAM_RS20470, CrtB-2, CrtI-2, RAM_RS20485, RAM_RS20490, RAM_RS20495, RAM_RS20500, RAM_RS20510, RAM_RS20515, RAM_RS20520, RAM_RS20525, RAM_RS30865, UppS, ispH, UppS-2, ispE, EntC, menC-2, IspD-2, ispF, RAM_RS43715, RAM_RS43720, RAM_RS43725, cysS, YjfH-2, RAM_RS43740, RAM_RS43745, RAM_RS43750, RAM_RS43755, RAM_RS43760, idi
Isoprenoid biosynthetic process, and Ubiquinone and other terpenoid-quinone biosynthesis: menA, RAM_RS49535, MenE, menB, menD, RAM_RS02735, RAM_RS06685, RAM_RS07670, dxr, ispG, IspD, CrtB, CrtI, RAM_RS11730, dxs, RAM_RS16235, RAM_RS16240, RAM_RS16245, RAM_RS16250, RAM_RS20250, RAM_RS20450, CrtU, UbiE-2, RAM_RS20465, RAM_RS20470, CrtB-2, CrtI-2, RAM_RS20485, RAM_RS20490, RAM_RS20495, RAM_RS20500, RAM_RS20510, RAM_RS20515, RAM_RS20520, RAM_RS20525, RAM_RS30865, UppS, ispH, UppS-2, ispE, EntC, menC-2, IspD-2, ispF, idi
Isoprenoid biosynthetic process, and Lycopene cyclase domain: RAM_RS02735, RAM_RS06685, RAM_RS07670, dxr, ispG, IspD, CrtB, CrtI, RAM_RS11730, dxs, RAM_RS16235, RAM_RS16240, RAM_RS16245, RAM_RS16250, RAM_RS20250, RAM_RS20450, CrtU, UbiE-2, RAM_RS20465, RAM_RS20470, CrtB-2, CrtI-2, RAM_RS20485, RAM_RS20490, RAM_RS20495, RAM_RS20500, RAM_RS20510, RAM_RS20515, RAM_RS20520, RAM_RS20525, UppS, ispH, UppS-2, ispE, IspD-2, ispF, idi
Isoprenoid biosynthetic process, and Lycopene cyclase domain: RAM_RS02735, RAM_RS06685, RAM_RS07670, dxr, ispG, IspD, CrtB, CrtI, RAM_RS11730, dxs, RAM_RS20250, RAM_RS20450, CrtU, UbiE-2, RAM_RS20465, RAM_RS20470, CrtB-2, CrtI-2, RAM_RS20485, RAM_RS20490, RAM_RS20495, RAM_RS20500, UppS, ispH, UppS-2, ispE, IspD-2, ispF, idi
